Lysine degradation - Thiomicrospira sp. S5
KEGG pathway thio00310
Organism: Thiomicrospira sp. S5 (Prokaryotes > Bacteria > other Gammaproteobacteria > Thiomicrospira)
Projected from a reference pathway through KEGG orthologs, so not all of it need apply to this organism.
Class: Metabolism > Amino acid metabolism

## Reactions
- 5-Oxopentanoate <=> Glutarate. 5-Oxopentanoate + NAD+ + H2O <=> Glutarate + NADH + H+ (R02401, EC 1.2.1.20). Catalysed by succinate-semialdehyde dehydrogenase / glutarate-semialdehyde dehydrogenase: AYJ59_02725, AYJ59_03695, AYJ59_12045.
- Enzyme N6-(dihydrolipoyl)lysine => Enzyme N6-(lipoyl)lysine. Enzyme N6-(dihydrolipoyl)lysine + NAD+ <=> Enzyme N6-(lipoyl)lysine + NADH + H+ (R07618, EC 1.8.1.4). Catalysed by dihydrolipoyl dehydrogenase: AYJ59_05915, AYJ59_08220.
- D-Lysine <=> 6-Amino-2-oxohexanoate. D-Lysine + 2-Oxo acid <=> 6-Amino-2-oxohexanoate + D-Amino acid (R02851, EC 2.6.1.21). Catalysed by D-alanine transaminase: AYJ59_05170.
